# Orai1
Organism: Rattus norvegicus (translated from human by orthology)
Evidence: text mining, prediction, high-throughput screens or automatic expansion of pathway diagrams; not curated as such by hand
Identifier: F1LNX2

Text-mined or predicted regulation:
1. Transcription factors without a cited paper, each regulates transcription of Orai1: A0A8I5ZMQ8, E2f4, Egr1, Ets1, Fos, Foxa1, Gata3, Hnf4a, Mitf [PAZAR, DoRothEA confidence D]; Hbp1 [ReMap, DoRothEA confidence D]; Tfap2a [ENCODE-proximal]; Tfap2c [ENCODE-proximal, PAZAR, DoRothEA confidence D]